Butanoate metabolism - Thermococcus barophilus
KEGG pathway tba00650
Organism: Thermococcus barophilus (Prokaryotes > Archaea > Methanobacteriota > Thermococcus)
Projected from a reference pathway through KEGG orthologs, so not all of it need apply to this organism.
Class: Metabolism > Carbohydrate metabolism

[Reactions]
  Acetyl-CoA <=> Acetoacetyl-CoA. 2 Acetyl-CoA <=> CoA + Acetoacetyl-CoA (R00238, EC 2.3.1.9). Catalysed by acetyl-CoA C-acetyltransferase: TERMP_01307.
  Acetoacetyl-CoA + Acetyl-CoA => (S)-3-Hydroxy-3-methylglutaryl-CoA. (S)-3-Hydroxy-3-methylglutaryl-CoA + CoA <=> Acetyl-CoA + H2O + Acetoacetyl-CoA (R01978, EC 2.3.3.10). Catalysed by hydroxymethylglutaryl-CoA synthase: TERMP_01306.
  4-Aminobutanoate <=> Succinate semialdehyde. 4-Aminobutanoate + 2-Oxoglutarate <=> Succinate semialdehyde + L-Glutamate (R01648, EC 2.6.1.19). Catalysed by 4-aminobutyrate aminotransferase: TERMP_01718, TERMP_01278, TERMP_01538.
  Pyruvate => Acetyl-CoA. 2 Reduced ferredoxin + Acetyl-CoA + CO2 + 2 H+ <=> 2 Oxidized ferredoxin + Pyruvate + CoA (R01196, EC 1.2.7.1, 1.2.7.11). Catalysed by pyruvate ferredoxin oxidoreductase alpha subunit: TERMP_01555; pyruvate ferredoxin oxidoreductase beta subunit: TERMP_01554; pyruvate ferredoxin oxidoreductase delta subunit: TERMP_01556; 2-oxoglutarate/2-oxoacid ferredoxin oxidoreductase subunit alpha: TERMP_00347, TERMP_00611, TERMP_00614; 2-oxoglutarate/2-oxoacid ferredoxin oxidoreductase subunit beta: TERMP_00348, TERMP_00612, TERMP_00615; 2-oxoisovalerate/pyruvate ferredoxin oxidoreductase gamma subunit: TERMP_01560.
  Maleic acid <=> Fumarate (R01087, EC 5.2.1.1). Catalysed by maleate isomerase: TERMP_01161.
  Glutaconyl-1-CoA => Crotonoyl-CoA. Glutaconyl-1-CoA <=> Crotonoyl-CoA + CO2 (R03028, EC 1.3.8.6, 7.2.4.5). Catalysed by carboxybiotin decarboxylase: TERMP_00083; glutaconyl-CoA/methylmalonyl-CoA decarboxylase subunit gamma: TERMP_00082; glutaconyl-CoA/methylmalonyl-CoA decarboxylase subunit delta: TERMP_00081.

[Compounds on the reference map, across all species]
Pyruvate; Acetyl-CoA; L-Glutamate; 2-Oxoglutarate; Succinate; Succinyl-CoA; Fumarate; Methanol; Butanoyl-CoA; Acetoacetate; Acetone; Succinate semialdehyde; Butanoic acid; Acetoacetyl-CoA; 4-Aminobutanoate; (S)-3-Hydroxy-3-methylglutaryl-CoA; (R)-Malate; Diacetyl; (R)-Acetoin; Crotonoyl-CoA; 4-Hydroxybutanoic acid; (R)-3-Hydroxybutanoate; (S)-3-Hydroxybutanoyl-CoA; Maleic acid; Butanal; (S)-Acetoin; Propan-2-ol; Vinylacetyl-CoA; Glutaconyl-1-CoA; Butanoylphosphate; 2-Hydroxyglutarate; (R,R)-Butane-2,3-diol; (S,S)-Butane-2,3-diol; 2-Hydroxyglutaryl-CoA; (R)-3-Hydroxybutanoyl-CoA; (R)-3-((R)-3-Hydroxybutanoyloxy)butanoate; (S)-2-Acetolactate; 1-Butanol; Poly-beta-hydroxybutyrate; 3-Butynoate; 3-Butyn-1-al; 3-Butyn-1-ol; 4-Hydroxybutyryl-CoA; Methyl acetate; meso-2,3-Butanediol; Propane; Butane

[Related pathways]
  Glycolysis / Gluconeogenesis; Citrate cycle (TCA cycle); Alanine, aspartate and glutamate metabolism; Arginine and proline metabolism; Pyruvate metabolism
